Pyridoxal 5'-phosphate salvage in Roseateles puraquae

Class: Cofactor metabolism. Proteins placed by automatic annotation (unreviewed entries).

Sub-pathway: pyridoxal 5'-phosphate from pyridoxine 5'-phosphate
Step 1 of 1: pyridoxal 5'-phosphate synthase (EC 1.4.3.5). Genes: pdxH (CDO81_25200, A0A254MYW8)
  pyridoxine 5'-phosphate + O2 = pyridoxal 5'-phosphate + H2O2 [RHEA:15149]
  pyridoxamine 5'-phosphate + O2 + H2O = pyridoxal 5'-phosphate + H2O2 + NH4(+) [RHEA:15817]
